Organism: Hordeum vulgare
Source: MapMan bin assignment (PLAZA 5.0)

Stomatal closure signalling (2):
Horvu_MOREX_6H01G129300 Horvu_MOREX_6H01G448200

MapMan bin: External stimuli response > drought
Identifier: 26.5
Parent bin: External stimuli response
Child terms with annotated genes: External stimuli response > drought > stomatal closure signalling (2)
